A KEGG organism pathway
Organism: Oleispira antarctica (Prokaryotes > Bacteria > other Gammaproteobacteria > Oleispira)
Derived from the reference map by orthology, which does not show that the pathway is active here.

Reaction sequence 1:
Step 1: D-Erythrose 4-phosphate <=> 4-Phospho-D-erythronate. D-Erythrose 4-phosphate + NAD+ + H2O <=> 4-Phospho-D-erythronate + NADH + H+ (R01825, EC 1.2.1.72). Catalysed by D-erythrose 4-phosphate dehydrogenase: gap (OLEAN_C01110).
Step 2: 4-Phospho-D-erythronate <=> 2-Oxo-3-hydroxy-4-phosphobutanoate. 4-Phospho-D-erythronate + NAD+ <=> 2-Oxo-3-hydroxy-4-phosphobutanoate + NADH + H+ (R04210, EC 1.1.1.290). Catalysed by erythronate-4-phosphate dehydrogenase: pdxB (OLEAN_C22760).
Step 3: 2-Oxo-3-hydroxy-4-phosphobutanoate <=> O-Phospho-4-hydroxy-L-threonine. O-Phospho-4-hydroxy-L-threonine + 2-Oxoglutarate <=> 2-Oxo-3-hydroxy-4-phosphobutanoate + L-Glutamate (R05085, EC 2.6.1.52). Catalysed by phosphoserine aminotransferase: serC (OLEAN_C13900).
Step 4: O-Phospho-4-hydroxy-L-threonine => 2-Amino-3-oxo-4-phosphonooxybutyrate. O-Phospho-4-hydroxy-L-threonine + NAD+ <=> 2-Amino-3-oxo-4-phosphonooxybutyrate + NADH + H+ (R05681, EC 1.1.1.262). Catalysed by 4-hydroxythreonine-4-phosphate dehydrogenase: pdxA (OLEAN_C09050).
Step 5: 2-Amino-3-oxo-4-phosphonooxybutyrate => 3-Amino-2-oxopropyl phosphate. 2-Amino-3-oxo-4-phosphonooxybutyrate <=> 3-Amino-2-oxopropyl phosphate + CO2 (R07406, EC 1.1.1.262). Catalysed by 4-hydroxythreonine-4-phosphate dehydrogenase: pdxA.
Step 6: 3-Amino-2-oxopropyl phosphate => Pyridoxine phosphate. 3-Amino-2-oxopropyl phosphate + 1-Deoxy-D-xylulose 5-phosphate <=> Pyridoxine phosphate + Orthophosphate + 2 H2O (R05838, EC 2.6.99.2). Catalysed by pyridoxine 5-phosphate synthase: pdxJ (OLEAN_C14650).
Step 7: Pyridoxine phosphate => Pyridoxal phosphate. Pyridoxine phosphate + Oxygen <=> Hydrogen peroxide + Pyridoxal phosphate (R00278, EC 1.4.3.5). Catalysed by pyridoxamine 5'-phosphate oxidase: pdxH (OLEAN_C22420).

Further reactions:
* O-Phospho-4-hydroxy-L-threonine => 4-Hydroxy-L-threonine. O-Phospho-4-hydroxy-L-threonine + H2O <=> 4-Hydroxy-L-threonine + Orthophosphate (R05086, EC 4.2.3.1). Catalysed by threonine synthase: thrC (OLEAN_C25670).
* Pyridoxine <=> Pyridoxal. Pyridoxine + Oxygen <=> Pyridoxal + Hydrogen peroxide (R01711, EC 1.4.3.5). Catalysed by pyridoxamine 5'-phosphate oxidase: pdxH.
* Pyridoxamine phosphate => Pyridoxal phosphate. Pyridoxamine phosphate + H2O + Oxygen <=> Pyridoxal phosphate + Ammonia + Hydrogen peroxide (R00277, EC 1.4.3.5). Catalysed by pyridoxamine 5'-phosphate oxidase: pdxH.
* Pyridoxamine <=> Pyridoxal. Pyridoxamine + H2O + Oxygen <=> Pyridoxal + Ammonia + Hydrogen peroxide (R01710, EC 1.4.3.5). Catalysed by pyridoxamine 5'-phosphate oxidase: pdxH.

Name of this pathway: Vitamin B6 metabolism - Oleispira antarctica
KEGG pathway oai00750
Class: Metabolism > Metabolism of cofactors and vitamins

Modules complete in this genome:
* Pyridoxal phosphate biosynthesis, erythrose-4P => pyridoxal-P (M00124)
